Enzyme: Phkg1
Organism: Rattus norvegicus (translated from human by orthology)
Modification: phosphorylation
Protein name: Phosphorylase b kinase gamma catalytic chain, skeletal muscle/heart isoform

Substrates and sites (the sources may list a subunit or partner of the modifying enzyme):
1. Mapt: Ser548 [SIGNOR; PMID 8999860]; Ser573 [HPRD, KEA, SIGNOR; PMID 10090741, 12387894, 7706316, 8999860, 9735171, 9771888, 9832145]; Ser596 [SIGNOR; PMID 8999860]; Ser616 [SIGNOR; PMID 8999860]; Ser663 [SIGNOR; PMID 8999860]
2. Phka1: Ser974 [HPRD, KEA, PhosphoSite, phosphoELM; PMID 10487978, 2108025]; Ser987 [HPRD, KEA, PhosphoSite, phosphoELM; PMID 10487978, 2108025]
3. Phkg1: Ser31 [HPRD, KEA, PhosphoSite, SIGNOR, phosphoELM; PMID 7935360]; Ser82 [HPRD, KEA, SIGNOR, phosphoELM; PMID 7935360]
4. Pygb: Ser15 [HPRD, KEA, PhosphoSite, phosphoELM; PMID 17081983, 9362479]
5. Pygl: Ser15 [SIGNOR; PMID 22225877]